Arginine and proline metabolism in Acidocella facilis ATCC 35904
Subsystem of EMBL GEMs Acidocella facilis ATCC 35904, a genome-scale metabolic model of Acidocella facilis ATCC 35904. It holds 34 reactions and 30 genes.
The model file names no subsystems; reactions are grouped by the subsystem or pathway that their identifiers have in BiGG, VMH, KEGG or MetaCyc, so a group may be only a fragment of its pathway.

- N2-Acetyl-L-ornithine + H2O -> Acetate + Ornithine in the cytosol. Acetylornithine deacetylase (EC 3.5.1.16), encoded by WP_026440255.1.
- Carbamoyl phosphate + Ornithine <-> L-Citrulline + H+ + Phosphate in the cytosol. Ornithine carbamoyltransferase (EC 2.1.3.3), encoded by WP_026439130.1.
- L-Aspartate + ATP + L-Citrulline -> AMP + N(omega)-(L-Arginino)succinate + H+ + Diphosphate in the cytosol. Argininosuccinate synthase (EC 6.3.4.5), encoded by WP_026439527.1.
- N(omega)-(L-Arginino)succinate <-> L-Arginine + Fumarate in the cytosol. Argininosuccinate lyase (EC 4.3.2.1), encoded by WP_051622240.1.
- L-Arginine + H+ -> Agmatine + CO2 in the cytosol. Arginine decarboxylase (EC 4.1.1.19), encoded by WP_026438961.1.
- Agmatine + H2O -> Putrescine + Urea in the cytosol. Agmatinase (EC 3.5.3.11), no gene assigned.
- 2-Oxoglutarate + Putrescine -> 4-Aminobutanal + L-Glutamate in the cytosol. Putrescine Transaminase (EC 2.6.1.82), no gene assigned.
- 4-Aminobutanal + H2O + NAD+ -> 4-Aminobutanoate + 2 H+ + NADH in the cytosol. Aminobutyraldehyde dehydrogenase (EC 1.2.1.3), encoded by WP_026438833.1.
- 4-Aminobutanoate + 2-Oxoglutarate -> L-Glutamate + Succinic semialdehyde in the cytosol. 4-aminobutyrate transaminase (EC 2.6.1.19), encoded by WP_026439129.1 or WP_026439734.1.
- Acetyl-CoA + L-Glutamate -> N-Acetyl-L-glutamate + CoA + H+ in the cytosol. N-acetylglutamate synthase (EC 2.3.1.1), encoded by WP_026440530.1.
- N-Acetyl-L-glutamate + ATP -> N-Acetyl-L-glutamyl 5-phosphate + ADP in the cytosol. Acetylglutamate kinase (EC 2.7.2.8), encoded by WP_008492490.1.
- N-Acetyl-L-glutamate 5-semialdehyde + NADP+ + Phosphate <-> N-Acetyl-L-glutamyl 5-phosphate + H+ + NADPH in the cytosol. N-acetyl-g-glutamyl-phosphate reductase (EC 1.2.1.38), encoded by WP_026439544.1.
- N2-Acetyl-L-ornithine + 2-Oxoglutarate <-> N-Acetyl-L-glutamate 5-semialdehyde + L-Glutamate in the cytosol. Acetylornithine transaminase (EC 2.6.1.11), encoded by WP_026439129.1.
- N-Acetyl-L-glutamate 5-semialdehyde + H2O -> Acetate + L-Glutamate 5-semialdehyde in the cytosol. N-acetylornithine deacetylase, encoded by WP_026440255.1.
- L-Glutamate 5-semialdehyde -> 1-Pyrroline-5-carboxylate + H+ + H2O in the cytosol. L-glutamate 5-semialdehyde dehydratase (spontaneous), spontaneous (no gene).
- 1-Pyrroline-5-carboxylate + 2 H2O + NAD+ -> L-Glutamate + H+ + NADH in the cytosol. 1-pyrroline-5-carboxylate dehydrogenase (EC 1.5.1.12), encoded by WP_026440654.1.
- ATP + L-Glutamate -> ADP + L-Glutamate 5-phosphate in the cytosol. Glutamate 5-kinase (EC 2.7.2.11), encoded by WP_026440750.1.
- L-Glutamate 5-phosphate + H+ + NADPH -> L-Glutamate 5-semialdehyde + NADP+ + Phosphate in the cytosol. Glutamate-5-semialdehyde dehydrogenase (EC 1.2.1.41), encoded by WP_026440038.1.
- L-Glutamate 5-phosphate + H+ + NADH -> L-Glutamate 5-semialdehyde + NAD+ + Phosphate in the cytosol. Glutamate 5 semialdehyde dehydrogenase (EC 1.2.1.41), encoded by WP_026440038.1.
- L-Glutamate + 2-keto-4-methylthiobutyrate -> 2-Oxoglutarate + L-Methionine in the cytosol. 2-keto-4-methylthiobutyrate transamination (EC 2.6.1.5, 2.6.1.57), encoded by WP_035179828.1.
- 2-Oxoglutarate + Ornithine -> L-Glutamate + L-Glutamate 5-semialdehyde in the cytosol. Ornithine transaminase (EC 2.6.1.13), encoded by WP_026439129.1.
- 1-Pyrroline-5-carboxylate + 2 H+ + NADPH -> NADP+ + L-Proline in the cytosol. Pyrroline-5-carboxylate reductase (EC 1.5.1.2), encoded by WP_026439459.1.
- FAD + L-Proline -> 1-Pyrroline-5-carboxylate + FADH2 + H+ in the cytosol. Proline dehydrogenase (EC 1.5.99.8), encoded by WP_026440654.1.
- H2O + NAD+ + Succinic semialdehyde -> 2 H+ + NADH + Succinate in the cytosol. Succinate-semialdehyde dehydrogenase (NAD) (EC 1.2.1.24), encoded by WP_026439439.1.
- H2O + NADP+ + Succinic semialdehyde -> 2 H+ + NADPH + Succinate in the cytosol. Succinate-semialdehyde dehydrogenase (NADP) (EC 1.2.1.79), encoded by WP_026439439.1 or WP_026439934.1.
- S-Adenosylmethioninamine + Putrescine -> 5-Methylthioadenosine + H+ + Spermidine in the cytosol. Spermidine synthase (EC 2.5.1.16), encoded by WP_026439555.1.
- 5-Methylthioadenosine + Phosphate -> Adenine + 5-Methylthio-5-deoxy-D-ribose 1-phosphate in the cytosol. 5  methylthioadenosine phosphorylase (EC 2.4.2.28), encoded by WP_026440025.1.
- 5-Methylthio-5-deoxy-D-ribose 1-phosphate <-> 5-Methylthio-5-deoxy-D-ribulose 1-phosphate in the cytosol. 5-methylthioribose-1-phosphate isomerase (EC 5.3.1.23), encoded by WP_026440832.1.
- 5-Methylthio-5-deoxy-D-ribulose 1-phosphate -> H2O + 2,3-diketo-5-methylthio-1-phosphopentane in the cytosol. 5-Methylthio-5-deoxy-D-ribulose 1-phosphate dehydratase (EC 4.2.1.109), encoded by WP_026438663.1.
- 3 H2O + 2,3-diketo-5-methylthio-1-phosphopentane -> Formate + 6 H+ + Phosphate + 2-keto-4-methylthiobutyrate in the cytosol. 2 3 diketo 5 methylthio 1 phosphopentane degradation reaction, no gene assigned.
- H+ + Ornithine -> CO2 + Putrescine in the cytosol. Ornithine Decarboxylase (EC 4.1.1.17), encoded by WP_026439315.1 or WP_026440543.1.
- S-Adenosyl-L-methionine + H+ -> S-Adenosylmethioninamine + CO2 in the cytosol. Adenosylmethionine decarboxylase (EC 4.1.1.50), encoded by WP_008493330.1.
- H2O + L-Prolinylglycine -> Glycine + L-Proline in the cytosol. Aminopeptidase (pro-gly), encoded by WP_026439563.1 or WP_026439968.1 or WP_051622215.1.
- 2 ATP + L-Glutamine + H2O + Bicarbonate -> 2 ADP + Carbamoyl phosphate + L-Glutamate + 2 H+ + Phosphate in the cytosol. Carbamoyl-phosphate synthase (glutamine-hydrolysing) (EC 6.3.5.5), encoded by WP_026440138.1 or WP_026440141.1 or (WP_026440138.1 and WP_026440141.1).

Genes: WP_026439129.1, WP_026439734.1, WP_026438833.1, WP_008492490.1, WP_026440530.1, WP_026440255.1, WP_008493330.1, WP_026439544.1, WP_026439563.1, WP_026439968.1, WP_051622215.1, WP_026438961.1, WP_051622240.1, WP_026439527.1, WP_026440138.1, WP_026440141.1, WP_026440038.1, WP_026440750.1, WP_026438663.1, WP_026440025.1, WP_026440832.1, WP_026439130.1, WP_026439315.1, WP_026440543.1, WP_026440654.1, WP_026439459.1, WP_026439555.1, WP_026439439.1, WP_026439934.1, WP_035179828.1